Organism: Streptomyces tateyamensis. Proteins placed by automatic annotation (unreviewed entries).

Sub-pathway: D-glyceraldehyde 3-phosphate and beta-D-fructose 6-phosphate from D-ribose 5-phosphate and D-xylulose 5-phosphate (non-oxidative stage)
Step 2 of 3: transaldolase (EC 2.2.1.2). Genes: tal (C7C46_24490, A0A2V4P0H4)
  D-sedoheptulose 7-phosphate + D-glyceraldehyde 3-phosphate = D-erythrose 4-phosphate + beta-D-fructose 6-phosphate [RHEA:17053]

Sub-pathway: D-ribulose 5-phosphate from D-glucose 6-phosphate (oxidative stage)
Step 1 of 3: glucose-6-phosphate dehydrogenase (NADP(+)) (EC 1.1.1.49); glucose-6-phosphate dehydrogenase [NAD(P)(+)] (EC 1.1.1.363). Genes: zwf (C7C46_24495, A0A2V4NAX1)
  D-glucose 6-phosphate + NADP(+) = 6-phospho-D-glucono-1,5-lactone + NADPH + H(+) [RHEA:15841]
Step 2 of 3: 6-phosphogluconolactonase (EC 3.1.1.31). Genes: pgl (C7C46_24505, A0A2V4N3K9)
  6-phospho-D-glucono-1,5-lactone + H2O = 6-phospho-D-gluconate + H(+) [RHEA:12556]
Step 3 of 3: phosphogluconate dehydrogenase (NADP(+)-dependent, decarboxylating) (EC 1.1.1.44). Genes: C7C46_18810 (A0A2V4P3N7)
  6-phospho-D-gluconate + NADP(+) = D-ribulose 5-phosphate + CO2 + NADPH [RHEA:10116]

Pathway: pentose phosphate pathway (carbohydrate degradation) in Streptomyces tateyamensis.
